Organism: Miscanthus sinensis
Source: MapMan bin assignment (PLAZA 5.0)

Genes assigned to this bin (2):
- Misin06G352500
- Misin05G361600

MapMan bin: Protein translocation > endoplasmic reticulum > co-translational insertion system > SRP (signal recognition particle) complex > component SRP72
Identifier: 23.3.1.1.2
Parent bin: Protein translocation > endoplasmic reticulum > co-translational insertion system > SRP (signal recognition particle) complex
